Exopolysaccharide biosynthesis - Glycine soja (wild soybean)
KEGG pathway gsj00543
Organism: Glycine soja (wild soybean) (Eukaryotes > Plants > Eudicots > Pea family)
The steps and any description are KEGG's general ones. This genome's genes are matched to them by orthology.
Class: Metabolism > Glycan biosynthesis and metabolism

[Genes]
* 114373705: serine acetyltransferase 2-like isoform X1 [K00640; EC 2.3.1.30]
* 114381026: serine acetyltransferase 2-like isoform X1 [K00640; EC 2.3.1.30]
* 114384450: serine acetyltransferase 1, chloroplastic-like [K00640; EC 2.3.1.30]
* 114389639: serine acetyltransferase 5-like [K00640; EC 2.3.1.30]
* 114389731: serine acetyltransferase 2-like [K00640; EC 2.3.1.30]
* 114391684: serine acetyltransferase 3, mitochondrial-like [K00640; EC 2.3.1.30]
* 114396321: serine acetyltransferase 1, chloroplastic-like [K00640; EC 2.3.1.30]
* 114403099: serine acetyltransferase 1, chloroplastic-like [K00640; EC 2.3.1.30]
* 114418535: serine acetyltransferase 5-like [K00640; EC 2.3.1.30]
* 114419310: serine acetyltransferase 2-like [K00640; EC 2.3.1.30]
* 114423507: serine acetyltransferase 1, chloroplastic-like [K00640; EC 2.3.1.30]
